Pathway: Mycolic acid biosynthesis - Vibrio tubiashii
KEGG pathway vtu00074
Organism: Vibrio tubiashii (Prokaryotes > Bacteria > other Gammaproteobacteria > Vibrio)
Genes are placed on KEGG's reference pathway by orthology. The organism may not use every step.
Only part of this genome's gene assignments is listed here.
Class: Metabolism > Lipid metabolism

[Reactions]
Malonyl-CoA + Acyl-carrier protein => Malonyl-[acyl-carrier protein]. Malonyl-CoA + Acyl-carrier protein <=> CoA + Malonyl-[acyl-carrier protein] (R01626, EC 2.3.1.39). Catalysed by [acyl-carrier-protein] S-malonyltransferase: IX91_10210.
Apo-[acyl-carrier protein] => Acyl-carrier protein. CoA + Apo-[acyl-carrier protein] <=> Adenosine 3',5'-bisphosphate + Acyl-carrier protein (R01625, EC 2.7.8.7). Catalysed by holo-[acyl-carrier protein] synthase: IX91_12805; enterobactin synthetase component D / holo-[acyl-carrier protein] synthase: IX91_16075, IX91_18695.
